Reactions with no subsystem in Aspergillus oryzae
Subsystem of panAsp_v2_187_50_1385 (panAsp-GEM), a genome-scale metabolic model of Aspergillus oryzae. It holds 120 reactions and 70 genes.

1. cellobiose glucohydrolase, EC 3.2.1.21
   cellobiose + H2O <=> 2 beta-D-glucose  (cytoplasm)
   Genes: cluster_1084 or cluster_4708
   Note: Added from OtherAsp via addRxnsAndMets()

2. sucrose alpha-glucohydrolase, EC 3.2.1.20, 3.2.1.26, 3.2.1.48
   H2O + sucrose <=> alpha-D-glucose + beta-D-Fructose  (cytoplasm)
   Genes: cluster_7725
   Note: Added from OtherAsp via addRxnsAndMets()

3. OtherAsp_R06088, EC 3.2.1.20, 3.2.1.26, 3.2.1.48
   H2O + Sucrose (G00370) <=> alpha-D-glucose + beta-D-Fructose  (cytoplasm)
   Genes: cluster_7725
   Note: Added from OtherAsp via addRxnsAndMets()

4. OtherAsp_R06199_EXP_3, EC 3.2.1.3, 3.2.1.10
   H2O + G10545(n+1) <=> alpha-D-glucose + G10545(n)  (cytoplasm)
   Genes: cluster_16980
   Note: Added from OtherAsp via addRxnsAndMets()

5. 4-hydroxy-2-oxo-heptandioate succinate-semialdehyde-lyase (pyruvate-forming), EC 4.1.2.52
   4-Hydroxy-2-oxo-heptanedioate <=> pyruvate + succinate semialdehyde  (cytoplasm)
   Genes: cluster_6940
   Note: Added from OtherAsp via addRxnsAndMets()

6. pyruvate:pyruvate acetaldehydetransferase (decarboxylating);, EC 2.2.1.6
   2 pyruvate => CO2 + 2-acetolactate  (cytoplasm)
   Genes: cluster_6325
   Note: Added from OtherAsp via addRxnsAndMets()

7. 2-Acetolactate pyruvate-lyase (carboxylating), EC 2.2.1.6
   thiamin diphosphate + 2-acetolactate <=> pyruvate + 2-(alpha-Hydroxyethyl)thiamine diphosphate  (cytoplasm)
   Genes: cluster_6325
   Note: Added from OtherAsp via addRxnsAndMets()

8. (S)-2-Acetolactate pyruvate-lyase (carboxylating), EC 2.2.1.6
   thiamin diphosphate + (S)-2-Acetolactate <=> pyruvate + 2-(alpha-Hydroxyethyl)thiamine diphosphate  (cytoplasm)
   Genes: cluster_6325
   Note: Added from OtherAsp via addRxnsAndMets()

9. (S)-2-Aceto-2-hydroxybutanoate pyruvate-lyase (carboxylating), EC 2.2.1.6
   2-oxobutanoate + 2-(alpha-Hydroxyethyl)thiamine diphosphate <=> thiamin diphosphate + (S)-2-Aceto-2-hydroxybutanoate  (cytoplasm)
   Genes: cluster_6325
   Note: Added from OtherAsp via addRxnsAndMets()

10. OtherAsp_R02508_EXP_1, EC 2.5.1.48
   L-cysteine + O-succinyl-L-homoserine => succinate + Cystathionine  (cytoplasm)
   Genes: cluster_7216
   Note: Added from OtherAsp via addRxnsAndMets()

11. dTDPglucose 4-epimerase, EC 5.1.3.2
   dTDP-glucose <=> dTDP-galactose  (cytoplasm)
   Genes: cluster_10637
   Note: Added from OtherAsp via addRxnsAndMets()

12. Monocarboxylic acid amide amidohydrolase, EC 3.5.1.4
   H2O + Monocarboxylic acid amide <=> monocarboxylic acid anion + NH3  (cytoplasm)
   Genes: cluster_16268
   Note: Added from OtherAsp via addRxnsAndMets()

13. ATP:L-selenomethione S-adenosyltransferase, EC 2.5.1.6
   ATP + H2O + L-Selenomethionine <=> phosphate + diphosphate + Se-Adenosylselenomethionine  (cytoplasm)
   Genes: cluster_12754
   Note: Added from OtherAsp via addRxnsAndMets()

14. O-Acetylhomoserine succinate-lyase (adding cysteine), EC 2.5.1.48
   O-acetyl-L-homoserine + L-Selenocysteine <=> acetate + L-Selenocystathionine  (cytoplasm)
   Genes: cluster_7216
   Note: Added from OtherAsp via addRxnsAndMets()

15. Cyanoglycoside glucohydrolase, EC 3.2.1.21
   H2O + Cyanoglycoside <=> D-glucose + Cyanohydrin  (cytoplasm)
   Genes: cluster_1084 or cluster_4708
   Note: Added from OtherAsp via addRxnsAndMets()

16. ATP:1D-myo-inositol-hexakisphosphate phosphotransferase, EC 2.7.4.24
   ATP + myo-inositol hexakisphosphate => ADP + 1-Diphosinositol pentakisphosphate  (cytoplasm)
   Genes: cluster_10075
   Note: Added from OtherAsp via addRxnsAndMets()

17. methylamine:oxygen oxidoreductase (deaminating) (copper-containing), EC 1.4.3.21
   H2O + oxygen + Methylamine => formaldehyde + hydrogen peroxide + NH3  (cytoplasm)
   Genes: cluster_2838 or cluster_3637
   Note: Added from OtherAsp via addRxnsAndMets()

18. OtherAsp_R06214, EC 2.4.1.123
   myo-inositol + UDP-D-galactose <=> Galactinol + UDP (G10619)  (cytoplasm)
   Genes: cluster_4969
   Note: Added from OtherAsp via addRxnsAndMets()

19. ATP:1D-myo-inositol-5-diphosphate-pentakisphosphate phosphotransferase, EC 2.7.4.24
   ATP + 5-PP-InsP5 => ADP + 1D-myo-Inositol 1,5-bis(diphosphate) 2,3,4,6-tetrakisphosphate  (cytoplasm)
   Genes: cluster_10075
   Note: Added from OtherAsp via addRxnsAndMets()

20. ent-kaur-16-ene,[reduced NADPH---hemoprotein reductase]:oxygen oxidoreductase (hydroxylating), EC 1.14.14.86
   3 oxygen + 3 [Reduced NADPH---hemoprotein reductase] + ent-Kaurene <=> 4 H2O + 3 [Oxidized NADPH---hemoprotein reductase] + Kaur-16-en-18-oic acid  (cytoplasm)
   Genes: cluster_7263
   Note: Added from OtherAsp via addRxnsAndMets()

21. L-cysteine:sulfur-acceptor sulfurtransferase, EC 2.8.1.7
   L-cysteine + [Protein]-L-cysteine <=> L-alanine + [Protein]-S-sulfanyl-L-cysteine  (cytoplasm)
   Genes: cluster_10921
   Note: Added from OtherAsp via addRxnsAndMets()

22. L-isoleucine:acetoacetyl-CoA ligase (tenuazonic acid-forming), EC 6.3.2.50
   acetoacetyl-CoA + ATP + L-isoleucine <=> AMP + CoA + diphosphate + Tenuazonic acid  (cytoplasm)
   Genes: cluster_1
   Note: Added from OtherAsp via addRxnsAndMets()

23. acetyl-CoA:ethanol O-acetyltransferase, EC 2.3.1.268
   acetyl-CoA + ethanol <=> CoA + Ethyl acetate  (cytoplasm)
   Genes: cluster_1
   Note: Added from OtherAsp via addRxnsAndMets()

24. OtherAsp_R06199_EXP_1_Extracellular_Extracellular, EC 3.2.1.3, 3.2.1.10
   H2O + G10545(n+1) <=> alpha-D-glucose + G10545(n)  (extracellular)
   Genes: cluster_1841
   Note: Added from OtherAsp via addRxnsAndMets()

25. OtherAsp_R06113_Peroxisome_Peroxisome, EC 3.2.1.93, 3.2.1.122
   H2O + Trehalose 6-phosphate <=> D-glucose + D-Glucose 6-phosphate  (peroxisome)
   Genes: cluster_6953
   Note: Added from OtherAsp via addRxnsAndMets()

26. OtherAsp_R06199_EXP_2_Peroxisome_Peroxisome, EC 3.2.1.3, 3.2.1.10
   H2O + G10545(n+1) <=> alpha-D-glucose + G10545(n)  (peroxisome)
   Genes: cluster_6953
   Note: Added from OtherAsp via addRxnsAndMets()

27. OtherAsp_R02508_EXP_2_Peroxisome_Peroxisome, EC 2.5.1.48
   L-cysteine + O-succinyl-L-homoserine => succinate + Cystathionine  (peroxisome)
   Genes: cluster_8975
   Note: Added from OtherAsp via addRxnsAndMets()

28. O-Acetylhomoserine succinate-lyase (adding cysteine), EC 2.5.1.48
   O-acetyl-L-homoserine + L-Selenocysteine <=> acetate + L-Selenocystathionine  (peroxisome)
   Genes: cluster_8975
   Note: Added from OtherAsp via addRxnsAndMets()

29. 3-octaprenyl-4-hydroxybenzoate carboxy-lyase, EC 4.1.1.98
   4-hydroxy-3-octaprenylbenzoate <=> CO2 + 2-octaprenylphenol  (mitochondrion)
   Genes: cluster_17222
   Note: Added from OtherAsp via addRxnsAndMets()

30. Succinate dehydrogenase (ubiquinone), EC 1.3.5.1
   succinate + Ubiquinone <=> fumarate + ubiquinol  (mitochondrion)
   Genes: cluster_16419
   Note: Added from niger via addRxnsAndMets()

31. Biotin synthase, EC 2.8.1.6
   2 S-adenosyl-L-methionine + dethiobiotin + sulfur => biotin + 2 L-methionine + 2 Deoxyadenosine  (mitochondrion)
   Genes: cluster_9310
   Note: Added from niger via addRxnsAndMets()

32. Glucose oxidase, EC 1.1.3.4
   beta-D-glucose + oxygen => D-glucono-1,5-lactone + hydrogen peroxide  (extracellular)
   Genes: cluster_5558
   Note: Added from niger via addRxnsAndMets()

33. Alkaline phosphatase, EC 3.1.3.1, 3.1.3.2
   6-phospho-D-gluconate + H2O => D-gluconate + phosphate  (cytoplasm)
   Genes: cluster_13579
   Note: Added from niger via addRxnsAndMets()

34. S-adenosyl-L-methionine:catechol O-methyltransferase, EC 2.1.1.6
   NADPH + oxygen + Guaiacol => formaldehyde + H2O + NADP(+) + Catechol  (cytoplasm)
   Genes: cluster_9400
   Note: Added from niger via addRxnsAndMets()

35. NADPH:acceptor oxidoreductase, EC 1.6.99.1
   hydrogen + NADPH + Acceptor <=> NADP(+) + Reduced acceptor  (cytoplasm)
   Genes: cluster_9740
   Note: Added from OtherAsp via addRxnsAndMets()

36. Propane-1,2-diol:NADP+ 1-oxidoreductase, EC 1.1.1.21
   NADP(+) + Propane-1,2-diol <=> (R)-lactaldehyde + NADPH  (cytoplasm)
   Genes: cluster_7161
   Note: Added from OtherAsp via addRxnsAndMets()

37. Lactaldehyde:NAD+ 1-oxidoreductase, EC 1.1.1.21
   (R)-lactaldehyde + NAD(+) <=> methylglyoxal + NADH  (cytoplasm)
   Genes: cluster_7161
   Note: Added from OtherAsp via addRxnsAndMets()

38. Mannitol 2-dehydrogenase (NADP+), EC 1.1.1.138
   D-mannitol + NADP(+) <=> D-fructose + NADPH  (cytoplasm)
   Genes: cluster_14338
   Note: Added from niger via addRxnsAndMets()

39. tannin acyl hydrolase (tannase), EC 3.1.1.20
   10 H2O + Tannic acid => alpha-D-glucose + 10 Gallate  (extracellular)
   Genes: cluster_6295
   Note: Added from niger via addRxnsAndMets()

40. Salicylate hydroxylase, EC 1.14.13.1
   NADPH + oxygen + Salicylate => CO2 + H2O + NADP(+) + Catechol  (cytoplasm)
   Genes: cluster_1383 or cluster_9379
   Note: Added from niger via addRxnsAndMets()

41. Complex I Respiratory-chain NADH dehydrogenase (nad5, nuo51, nd4L), EC 1.6.5.3
   4 H(+) [mitochondrion] + NADH [mitochondrion] + Ubiquinone [mitochondrion] => 4 H(+) (energy metabolism) [cytoplasm] + NAD(+) [mitochondrion] + ubiquinol [mitochondrion]
   Genes: cluster_14302 and cluster_19986 and cluster_19571
   Note: Added from niger via addRxnsAndMets()

42. 3-hydroxyacyl-CoA dehydrogenase, EC 1.1.1.35
   3-hydroxystearoyl-CoA + NAD(+) => 3-oxostearoyl-CoA + NADH  (mitochondrion)
   Genes: cluster_10831
   Note: Added from niger via addRxnsAndMets()

43. 3-hydroxyacyl-CoA dehydrogenase, EC 1.1.1.35
   3-hydroxypalmitoyl-CoA + NAD(+) => 3-oxopalmitoyl-CoA + NADH  (mitochondrion)
   Genes: cluster_10831
   Note: Added from niger via addRxnsAndMets()

44. 3-hydroxyacyl-CoA dehydrogenase, EC 1.1.1.35
   3-hydroxymyristoyl-CoA + NAD(+) => 3-oxomyristoyl-CoA + NADH  (mitochondrion)
   Genes: cluster_10831
   Note: Added from niger via addRxnsAndMets()

45. 3-hydroxyacyl-CoA dehydrogenase, EC 1.1.1.35
   3-hydroxylauroyl-CoA + NAD(+) => 3-oxolauroyl-CoA + NADH  (mitochondrion)
   Genes: cluster_10831
   Note: Added from niger via addRxnsAndMets()

46. 3-hydroxyacyl-CoA dehydrogenase, EC 1.1.1.35
   3-hydroxydecanoyl-CoA + NAD(+) => 3-oxodecanoyl-CoA + NADH  (mitochondrion)
   Genes: cluster_10831
   Note: Added from niger via addRxnsAndMets()

47. 3-hydroxyacyl-CoA dehydrogenase, EC 1.1.1.35
   3-hydroxyoctanoyl-CoA + NAD(+) => 3-oxooctanoyl-CoA + NADH  (mitochondrion)
   Genes: cluster_10831
   Note: Added from niger via addRxnsAndMets()

48. 3-hydroxyacyl-CoA dehydrogenase, EC 1.1.1.35
   3-hydroxyhexanoyl-CoA + NAD(+) => 3-oxohexanoyl-CoA + NADH  (mitochondrion)
   Genes: cluster_10831
   Note: Added from niger via addRxnsAndMets()

49. 3-hydroxyacyl-CoA dehydrogenase, EC 1.1.1.35
   3-hydroxybutyryl-CoA + NAD(+) => acetoacetyl-CoA + NADH  (mitochondrion)
   Genes: cluster_10831
   Note: Added from niger via addRxnsAndMets()

50. F1F0-ATPase complex, EC 3.6.3.14
   3.88 H(+) (energy metabolism) [cytoplasm] + ADP [mitochondrion] + phosphate [mitochondrion] => ATP [mitochondrion] + 3.88 H(+) [mitochondrion] + H2O [mitochondrion]
   Genes: cluster_17542 and cluster_20592
   Note: Added from niger via addRxnsAndMets()

51. Remove? - Proton pumping Mitochondrial NADH dehydrogenase that catalyzes the oxidation of cytosolic NADH, EC 1.6.5.3
   NADH [cytoplasm] + 4 H(+) [mitochondrion] + Ubiquinone [mitochondrion] => 4 H(+) (energy metabolism) [cytoplasm] + NAD(+) [cytoplasm] + ubiquinol [mitochondrion]
   Genes: cluster_14302 or cluster_19571 or cluster_19986
   Note: Added from niger via addRxnsAndMets() Closed in the default model.

52. Aldehyde dehydrogenase (NAD+), EC 1.2.1.3
   H2O + NAD(+) + Propionaldehyde <=> NADH + propionate  (cytoplasm)
   Genes: cluster_8550
   Note: Added from niger via addRxnsAndMets()

53. Ubiquinol-cytochrome c reductase, EC 1.10.2.2
   2 ferricytochrome c [mitochondrion] + 4 H(+) [mitochondrion] + ubiquinol [mitochondrion] => 4 H(+) (energy metabolism) [cytoplasm] + 2 ferrocytochrome c [mitochondrion] + Ubiquinone [mitochondrion]
   Genes: cluster_19681
   Note: Added from niger via addRxnsAndMets()

54. NADPH dehydrogenase (quinone) (NADPH oxidase), EC 1.6.99.1
   NADPH [cytoplasm] + Ubiquinone [mitochondrion] => NADP(+) [cytoplasm] + ubiquinol [mitochondrion]
   Genes: cluster_4141
   Note: Added from niger via addRxnsAndMets()

55. Purine nucleotide phosphorylase, xanthosine phosphorylase, EC 2.4.2.1
   guanine + D-ribose 1-phosphate => guanosine + phosphate  (cytoplasm)
   Genes: cluster_12813
   Note: Added from niger via addRxnsAndMets()

56. 3-oxoacyl-[acyl-carrier-protein] synthase, EC 2.3.1.41
   acetyl-[acp] + malonyl-[acp] => CO2 + acyl-carrier protein + Acetoacetyl-[acp]  (cytoplasm)
   Genes: cluster_8586
   Note: Added from niger via addRxnsAndMets()

57. 3-oxoacyl-[acyl-carrier-protein] reductase, EC 1.1.1.100
   NADPH + Acetoacetyl-[acp] => 3-hydroxybutyryl-[acp] + NADP(+)  (cytoplasm)
   Genes: cluster_13569 or cluster_7668
   Note: Added from niger via addRxnsAndMets()

58. 3-oxoacyl-[acyl-carrier-protein] reductase, EC 1.1.1.100
   3-oxohexanoyl-[acp] + NADPH => 3-hydroxyhexanoyl-[acp] + NADP(+)  (cytoplasm)
   Genes: cluster_13569 or cluster_7668
   Note: Added from niger via addRxnsAndMets()

59. 3-oxoacyl-[acyl-carrier-protein] reductase, EC 1.1.1.100
   3-oxooctanoyl-[acp] + NADPH => 3-hydroxyoctanoyl-[acp] + NADP(+)  (cytoplasm)
   Genes: cluster_13569 or cluster_7668
   Note: Added from niger via addRxnsAndMets()

60. 3-oxoacyl-[acyl-carrier-protein] reductase, EC 1.1.1.100
   3-oxodecanoyl-[acp] + NADPH => 3-hydroxydecanoyl-[acp] + NADP(+)  (cytoplasm)
   Genes: cluster_13569 or cluster_7668
   Note: Added from niger via addRxnsAndMets()

61. 3-oxoacyl-[acyl-carrier-protein] reductase, EC 1.1.1.100
   3-oxolauroyl-[acp] + NADPH => 3-hydroxylauroyl-[acp] + NADP(+)  (cytoplasm)
   Genes: cluster_13569 or cluster_7668
   Note: Added from niger via addRxnsAndMets()

62. 3-oxoacyl-[acyl-carrier-protein] reductase, EC 1.1.1.100
   3-oxopalmitoyl-[acp] + NADPH => 3-hydroxypalmitoyl-[acp] + NADP(+)  (cytoplasm)
   Genes: cluster_13569 or cluster_13899 or cluster_7668
   Note: Added from niger via addRxnsAndMets()

63. 3-oxoacyl-[acyl-carrier-protein] reductase, EC 1.1.1.100
   3-oxostearoyl-[acp] + NADPH => 3-hydroxystearoyl-[acp] + NADP(+)  (cytoplasm)
   Genes: cluster_13569 or cluster_13899 or cluster_7668
   Note: Added from niger via addRxnsAndMets()

64. 3-oxoacyl-[acyl-carrier-protein] synthase, EC 2.3.1.41
   stearoyl-[acp] + malonyl-[acp] => CO2 + acyl-carrier protein + 3-oxoeicosanoyl-[acyl-carrier protein]  (cytoplasm)
   Genes: cluster_8586
   Note: Added from niger via addRxnsAndMets()

65. 3-oxoacyl-[acyl-carrier-protein] synthase, EC 2.3.1.41
   malonyl-[acp] + Propanoyl-[acyl-carrier protein] => CO2 + acyl-carrier protein + 3-oxopentanoyl-[acyl-carrier protein]  (cytoplasm)
   Genes: cluster_8586
   Note: Added from niger via addRxnsAndMets()

66. Cardiolipin synthase/CDP-diacylglycerol-glycerol-3-phosphate 3-phosphatidyltransferase
   CDP-diacylglycerols [mitochondrion] + phosphatidylglycerol [mitochondrion] => CMP [cytoplasm] + cardiolipin [mitochondrion]
   Genes: cluster_3852
   Note: Added from niger via addRxnsAndMets()

67. Allantoate permease
   allantoate [extracellular] <=> allantoate [cytoplasm]
   Genes: cluster_7799
   Note: Added from niger via addRxnsAndMets()

68. Hypoxanthine permease
   hypoxanthine [extracellular] <=> hypoxanthine [cytoplasm]
   Genes: cluster_1772
   Note: Added from niger via addRxnsAndMets()

69. adenine permease
   adenine [extracellular] <=> adenine [cytoplasm]
   Genes: cluster_1772
   Note: Added from niger via addRxnsAndMets()

70. Purine nucleotide phosphorylase, xanthosine phosphorylase, EC 2.4.2.1
   adenine + D-ribose 1-phosphate => adenosine + phosphate  (cytoplasm)
   Genes: cluster_12813
   Note: Added from niger via addRxnsAndMets()

71. L-rhamnonic acid lactonase, EC 3.1.1.65
   H2O + L-rhamnono-1,4-lactone <=> L-Rhamnonic acid  (cytoplasm)
   Genes: cluster_9657
   Note: Added from niger via addRxnsAndMets()

72. Cyanide hydratase, EC 4.2.1.66
   H2O + Cyanide => formamide  (cytoplasm)
   Genes: cluster_11902
   Note: Added from niger via addRxnsAndMets()

73. Cyclization of pyranonigrin I
   2 NADPH + oxygen + Pyranonigrin I => 4 hydrogen + H2O + 2 NADP(+) + Pyranonigrin H  (cytoplasm)
   Genes: cluster_9879
   Note: Added from niger via addRxnsAndMets()

74. OtherAsp_R06622, EC 1.14.13.22
   hydrogen + NADPH + oxygen + 2-Hydroxycyclohexan-1-one => H2O + NADP(+) + 1-Oxa-2-oxo-3-hydroxycycloheptane  (cytoplasm)
   Genes: cluster_5480 or cluster_5703 or cluster_7624 or cluster_9443
   Note: Added from OtherAsp via addRxnsAndMets()

75. (S)-2-amino-6-oxohexanoate:NADP+ oxidoreductase (ATP-forming), EC 1.2.1.95
   ATP + hydrogen + NADPH + L-2-Aminoadipate => L-2-aminoadipate 6-semialdehyde + AMP + diphosphate + NADP(+)  (cytoplasm)
   Genes: cluster_1 or cluster_612
   Note: Added from OtherAsp via addRxnsAndMets()

76. 3-oxoacyl-[acyl-carrier-protein] synthase, EC 2.3.1.41
   lauroyl-[acp] + hydrogen + malonyl-[acp] => 3-oxomyristoyl-[acp] + CO2 + acyl-carrier protein  (cytoplasm)
   Genes: cluster_8586
   Note: Added from niger via addRxnsAndMets()

77. 3-oxoacyl-[acyl-carrier-protein] reductase, EC 1.1.1.100
   3-oxomyristoyl-[acp] + NADPH => 3-hydroxymyristoyl-[acp] + hydrogen + NADP(+)  (cytoplasm)
   Genes: cluster_13569 or cluster_13899 or cluster_7668
   Note: Added from niger via addRxnsAndMets()

78. Cyclization of pyranonigrin J
   2 NADPH + oxygen + Pyranonigrin J => 4 hydrogen + H2O + 2 NADP(+) + De-methyl pyranonigrin H  (cytoplasm)
   Genes: cluster_9879
   Note: Added from niger via addRxnsAndMets()

79. Formation of FK17-P2a
   acetyl-CoA + 5 malonyl-CoA + 2 NADPH + S-adenosyl-L-methionine => 5 CO2 + 6 CoA + H2O + S-adenosyl-L-homocysteine + 2 NADP(+) + FK17-P2a  (cytoplasm)
   Genes: cluster_3896
   Note: Added from niger via addRxnsAndMets()

80. Methyltransferases, EC 2.1.1.-
   6 H2O + 5 S-adenosyl-L-methionine + 2 demethylmenaquinone-8 <=> 5 S-adenosyl-L-homocysteine + 5 Menaquinone  (cytoplasm)
   Genes: cluster_8689
   Note: Added from fumigatus via addRxnsAndMets()

81. Iron bound coprogen B import
   Coprogen B with iron bound [extracellular] => Coprogen B with iron bound [cytoplasm]
   Genes: cluster_5821
   Note: Added from niger via addRxnsAndMets()

82. Chlorogenic acid hydrolase, EC 3.1.1.42
   H2O + chlorogenic acid <=> quinate + trans-caffeic acid  (extracellular)
   Genes: cluster_7897
   Note: Added from niger via addRxnsAndMets()

83. alpha-l-rhamnosidase, EC 3.2.1.40
   H2O + Naringin => L-Rhamnose + Naringenin 7-O-beta-D-glucoside  (extracellular)
   Genes: cluster_5122
   Note: Added from niger via addRxnsAndMets()

84. alpha-L-rhamnosidase, EC 3.2.1.40
   H2O + Rutin => L-Rhamnose + Isoquercitrin  (extracellular)
   Genes: cluster_5122
   Note: Added from niger via addRxnsAndMets()

85. alpha-L-rhamnosidase, EC 3.2.1.40
   H2O + Hesperidin => L-Rhamnose + hesperetin 7-O-β-D-glucoside  (extracellular)
   Genes: cluster_5122
   Note: Added from niger via addRxnsAndMets()

86. alpha-amylase, EC 3.2.1.1
   H2O + starch => D-glucose  (extracellular)
   Genes: cluster_5122
   Note: Added from niger via addRxnsAndMets()

87. Adenine Nucleotide Transporter
   ATP [cytoplasm] + AMP [peroxisome] <=> AMP [cytoplasm] + ATP [peroxisome]
   Genes: cluster_12541
   Note: Added from niger via addRxnsAndMets()

88. (R)-2,3-Dihydroxy-3-methylpentanoate hydro-lyase, EC 4.2.1.9
   2,3-Dihydroxy-3-methylpentanoate => H2O + (S)-3-Methyl-2-oxopentanoic acid  (cytoplasm)
   Genes: cluster_6236
   Note: Added from fumigatus via addRxnsAndMets()

89. GDP-alpha-D-mannose 4,6-hydro-lyase (GDP-4-dehydro-alpha-D-rhamnose-forming); GDP-mannose 4,6-hydro-lyase (GDP-4-dehydro-6-deoxy-D-mannose-forming), EC 4.2.1.47
   GDP-mannose <=> H2O + GDP-4-dehydro-6-deoxy-alpha-D-mannose  (cytoplasm)
   Genes: cluster_11229
   Note: Added from fumigatus via addRxnsAndMets()

90. GDP-alpha-D-mannose 4,6-hydro-lyase (GDP-4-dehydro-alpha-D-rhamnose-forming); GDP-mannose 4,6-hydro-lyase (GDP-4-dehydro-6-deoxy-D-mannose-forming), EC 4.2.1.47
   GDP-mannose <=> H2O + GDP-4-dehydro-6-deoxy-alpha-D-mannose  (mitochondrion)
   Genes: cluster_11229
   Note: Added from fumigatus via addRxnsAndMets()

91. [1,4-(N-Acetyl-beta-D-glucosaminyl)]n glycanohydrolase, EC 3.2.1.14
   chitin => N-acetyl-D-glucosamine  (extracellular)
   Genes: cluster_9799
   Note: Added from fumigatus via addRxnsAndMets()

92. [1,4-(N-Acetyl-beta-D-glucosaminyl)]n glycanohydrolase, EC 3.2.1.14
   chitin + B00002 <=> N-Acetyl-D-glucosaminide  (extracellular)
   Genes: cluster_9799
   Note: Added from fumigatus via addRxnsAndMets()

93. serotonin O-methyltransferase, EC 2.1.1.-
   5-methyltetrahydrofolate + serotonin <=> tetrahydrofolate + 5-methoxytryptamine  (cytoplasm)
   Genes: cluster_8689
   Note: Added from fumigatus via addRxnsAndMets()

94. 1-nitro-7-glutathionyl-8-hydroxy-7,8-dihydronaphthalene glutathione-lyase (epoxide-forming), EC 2.5.1.18
   1-Nitro-7-glutathionyl-8-hydroxy-7,8-dihydronaphthalene => glutathione + 1-Nitronaphthalene-7,8-oxide  (mitochondrion)
   Genes: cluster_15888
   Note: Added from fumigatus via addRxnsAndMets()

95. glutathione transferase, EC 2.5.1.18
   1-chloro-2,4-dinitrobenzene + glutathione <=> chloride + 2,4-dinitrophenyl-S-glutathione  (mitochondrion)
   Genes: cluster_15888
   Note: Added from fumigatus via addRxnsAndMets()

96. RX:glutathione R-transferase, EC 2.5.1.18
   glutathione + RX <=> HX + R-S-Glutathione  (mitochondrion)
   Genes: cluster_15888
   Note: Added from fumigatus via addRxnsAndMets()

97. R-nitrile:glutathione R-transferase, EC 2.5.1.18
   glutathione + nitrile <=> R-S-Glutathione + Cyanide  (mitochondrion)
   Genes: cluster_15888
   Note: Added from fumigatus via addRxnsAndMets()

98. R-sulfate-ester:glutathione R-transferase, EC 2.5.1.18
   glutathione + Ester sulfate <=> R-S-Glutathione + sulfate  (mitochondrion)
   Genes: cluster_15888
   Note: Added from fumigatus via addRxnsAndMets()

99. 7,8-dihydro-7-hydroxy-8-S-glutathionyl-benzo[a]pyrene hydrolase, EC 2.5.1.18
   glutathione + Benzo[a]pyrene-7,8-dihydrodiol <=> H2O + 7,8-Dihydro-7-hydroxy-8-S-glutathionyl-benzo[a]pyrene  (mitochondrion)
   Genes: cluster_15888
   Note: Added from fumigatus via addRxnsAndMets()

100. chloroacetyl-chloride:glutathione S-chloroacetyltransferase, EC 2.5.1.18
   glutathione + Chloroacetyl chloride <=> S-(2-Chloroacetyl)glutathione + Hydrochloric acid  (mitochondrion)
   Genes: cluster_15888
   Note: Added from fumigatus via addRxnsAndMets()

101. trichloroethene:glutathione S-(1,2-dichlorovinyl)transferase, EC 2.5.1.18
   glutathione + Trichloroethene <=> Hydrochloric acid + DCVG  (mitochondrion)
   Genes: cluster_15888
   Note: Added from fumigatus via addRxnsAndMets()

102. 1,2-dibromoethane:glutathione ethylenetransferase (episulfonium-forming), EC 2.5.1.18
   glutathione + 1,2-dibromoethane <=> Glutathione episulfonium ion + 2 hydrogen bromide  (mitochondrion)
   Genes: cluster_15888
   Note: Added from fumigatus via addRxnsAndMets()

103. 2-bromoacetaldehyde:glutathione S-(formylmethyl)transferase, EC 2.5.1.18
   glutathione + 2-Bromoacetaldehyde <=> hydrogen bromide + S-(Formylmethyl)glutathione  (mitochondrion)
   Genes: cluster_15888
   Note: Added from fumigatus via addRxnsAndMets()

104. 4-glutathionyl cyclophosphamide hydrolase, EC 2.5.1.18
   glutathione + Aldophosphamide <=> H2O + 4-Glutathionyl cyclophosphamide  (mitochondrion)
   Genes: cluster_15888
   Note: Added from fumigatus via addRxnsAndMets()

105. Glutathione S-transferase, EC 2.5.1.18
   2 glutathione + RX => oxidized glutathione + 2 HX  (mitochondrion)
   Genes: cluster_15888
   Note: Added from fumigatus via addRxnsAndMets()

106. 1-nitro-5-hydroxy-6-glutathionyl-5,6-dihydronaphthalene glutathione-lyase (epoxide-forming), EC 2.5.1.18
   1-Nitro-5-hydroxy-6-glutathionyl-5,6-dihydronaphthalene => glutathione + 1-Nitronaphthalene-5,6-oxide  (mitochondrion)
   Genes: cluster_15888
   Note: Added from fumigatus via addRxnsAndMets()

107. 2,3-dihydro-2-S-glutathionyl-3-hydroxy bromobenzene glutathione-lyase (epoxide-forming), EC 2.5.1.18
   2,3-Dihydro-2-S-glutathionyl-3-hydroxy bromobenzene => glutathione + Bromobenzene-2,3-oxide  (mitochondrion)
   Genes: cluster_15888
   Note: Added from fumigatus via addRxnsAndMets()

108. chanoclavine-I aldehyde:NAD+ oxidoreductase, EC 1.3.1.100
   NADPH + Chanoclavine-I aldehyde => NADP(+) + Dihydrochanoclavine-I aldehyde  (cytoplasm)
   Genes: cluster_11389
   Note: Added from fumigatus via addRxnsAndMets()

109. chanoclavine-I aldehyde:NAD+ oxidoreductase, EC 1.3.1.100
   NADPH + Chanoclavine-I aldehyde => NADP(+) + Dihydrochanoclavine-I aldehyde  (mitochondrion)
   Genes: cluster_11389
   Note: Added from fumigatus via addRxnsAndMets()

110. NADPH dehydrogenase (quinone) (NADPH oxidase), EC 1.6.99.1
   NADPH + ubiquinone => NADP(+) + ubiquinol  (mitochondrion)
   Genes: cluster_11389
   Note: Added from fumigatus via addRxnsAndMets()

111. (R)-2,3-Dihydroxy-3-methylbutanoate hydro-lyase, EC 4.2.1.9
   (R)-2,3-dihydroxy-3-methylbutanoate => H2O + (R)-3-methyl-2-oxobutanoate  (mitochondrion)
   Genes: cluster_6236
   Note: Added from fumigatus via addRxnsAndMets()

112. (R)-2,3-Dihydroxy-3-methylpentanoate hydro-lyase, EC 4.2.1.9
   (2R,3R)-2,3-dihydroxy-3-methylpentanoate => H2O + (S)-3-Methyl-2-oxopentanoic acid  (mitochondrion)
   Genes: cluster_6236
   Note: Added from fumigatus via addRxnsAndMets()

113. IPS phospholipase C, EC 3.1.4.-
   H2O + mannosylinositol phosphorylceramide B (C26) => ceramide-1 (C26) + mannose-1D-myo-inositol 1-phosphate  (cytoplasm)
   Genes: cluster_6745
   Note: Added from fumigatus via addRxnsAndMets()

114. IPS phospholipase C, EC 3.1.4.-
   H2O + mannosylinositol phosphorylceramide B (C26) => mannose-1D-myo-inositol 1-phosphate + ceramide-2 (C26)  (mitochondrion)
   Genes: cluster_6745
   Note: Added from fumigatus via addRxnsAndMets()

115. Fructose-2,6-bisphosphatase, EC 4.2.1.9
   (R)-2,3-dihydroxy-3-methylbutanoate => H2O + (R)-3-methyl-2-oxobutanoate  (cytoplasm)
   Genes: cluster_6236
   Note: Added from fumigatus via addRxnsAndMets()

116. Chitinase, EC 3.2.1.14
   2 chitin => chitobiose + H2O  (extracellular)
   Genes: cluster_9799
   Note: Added from fumigatus via addRxnsAndMets()

117. 2-phosphoglycolate phosphohydrolase, EC 3.1.3.18
   H2O + 2-phosphoglycolate => phosphate + glycolate  (cytoplasm)
   Genes: cluster_15577
   Note: Added from fumigatus via addRxnsAndMets()

118. Dihydroxy-acid dehydratase, EC 4.2.1.9
   (R)-3-hydroxy-3-methyl-2-oxobutanoate => H2O + (R)-3-methyl-2-oxobutanoate  (cytoplasm)
   Genes: cluster_6236
   Note: Added from fumigatus via addRxnsAndMets()

119. Dihydroxy-acid dehydratase, EC 4.2.1.9
   6 (R)-2,3-dihydroxy-3-methylbutanoate => 9 H2O + 5 (S)-3-Methyl-2-oxopentanoic acid  (cytoplasm)
   Genes: cluster_6236
   Note: Added from fumigatus via addRxnsAndMets()

120. 2,3-Dihydroxy-3-methylbutanoate hydro-lyase, EC 4.2.1.9
   (R)-2,3-Dihydroxy-3-methylpentanoate => H2O + (S)-3-Methyl-2-oxopentanoic acid  (cytoplasm)
   Genes: cluster_6236
   Note: Added from fumigatus via addRxnsAndMets()